DTDP-L-rhamnose biosynthesis in Parablautia intestinalis

Class: Carbohydrate biosynthesis. Proteins placed by automatic annotation (unreviewed entries).

Member: dTDP-4-dehydrorhamnose 3,5-epimerase (EC 5.1.3.13). Genes: rfbC (D7V94_06735, A0A3A9ALQ2), rfbC (D7V94_00530, A0A3A9ARS9)
  dTDP-4-dehydro-6-deoxy-alpha-D-glucose = dTDP-4-dehydro-beta-L-rhamnose [RHEA:16969]
Other members. Genes: rfbD (D7V94_08730, A0A3A9AZ72)
